Organism: Carpinus fangiana
Source: MapMan bin assignment (PLAZA 5.0)

Genes assigned to this bin (1):
- Cfa019980

MapMan bin: RNA biosynthesis > RNA polymerase II-dependent transcription > transcription co-activation > MEDIATOR complex > other components > component MED26
Identifier: 15.3.4.4.5.2
Parent bin: RNA biosynthesis > RNA polymerase II-dependent transcription > transcription co-activation > MEDIATOR complex > other components
